Photosynthesis > photophosphorylation > photosystem II > assembly > psbA-translation activator (HCF173)
Panicum hallii, MapMan bin assignment (PLAZA 5.0)

Identifier: 1.1.1.3.19
Parent bin: Photosynthesis > photophosphorylation > photosystem II > assembly

Genes assigned to this bin (2):
- Pahal.4G022200
- Pahal.1G030000
